3-deoxy-D-manno-octulosonate biosynthesis in Neisseria arctica

Class: Carbohydrate biosynthesis. Proteins placed by automatic annotation (unreviewed entries).

Sub-pathway: 3-deoxy-D-manno-octulosonate from D-ribulose 5-phosphate
Step 2 of 3: 3-deoxy-8-phosphooctulonate synthase (EC 2.5.1.55). Genes: PL75_00950 (A0A0J0YV09)
  D-arabinose 5-phosphate + phosphoenolpyruvate + H2O = 3-deoxy-alpha-D-manno-2-octulosonate-8-phosphate + phosphate [RHEA:14053]
